# Slc7a1
Organism: Mus musculus (translated from human by orthology)
Identifier: Q09143
Protein name: High affinity cationic amino acid transporter 1

Regulation collected from pathway and interaction resources:
1. Eif2ak3 activates Slc7a1 [SPIKE; PMID 19029953]
2. Ar (Androgen receptor) regulates transcription of Slc7a1 [HTRIdb; PMID 20610535]
3. Nrip1 (Nuclear receptor-interacting protein 1) induces transcription of Slc7a1 [TRRUST; PMID 17056252]
4. Binding partners, no direction known: Cd40 [HuRI, IntAct; PMID 32296183]; Comt [HuRI, IntAct; PMID 32296183]; Sacm1l [HuRI, IntAct; PMID 32296183]; Stim1 [HuRI, IntAct; PMID 32296183]; Yipf4 [HuRI, IntAct; PMID 32296183]